Starch and sucrose metabolism - Bartonella bacilliformis
KEGG pathway bbk00500
Organism: Bartonella bacilliformis (Prokaryotes > Bacteria > Alphaproteobacteria > Bartonella)
Derived from the reference map by orthology, which does not show that the pathway is active here.
Class: Metabolism > Carbohydrate metabolism

## Reactions
  D-Glucose 1-phosphate => UDP-glucose. UTP + D-Glucose 1-phosphate <=> Diphosphate + UDP-glucose (R00289, EC 2.7.7.9). Catalysed by UTP--glucose-1-phosphate uridylyltransferase: galU (BARBAKC583_0334).
  D-Glucose 1-phosphate <=> D-Glucose 6-phosphate (R08639, EC 5.4.2.2). Catalysed by phosphoglucomutase: BARBAKC583_1175.
  D-Glucose 6-phosphate <=> D-Fructose 6-phosphate (R00771, EC 5.3.1.9). Catalysed by glucose-6-phosphate isomerase: pgi (BARBAKC583_0307).
